Phytohormone action > signalling peptides > CRP (cysteine-rich-peptide) category > STIG1-peptide activity
Triticum aestivum, MapMan bin assignment (PLAZA 5.0)

Identifier: 11.10.2.2
Parent bin: Phytohormone action > signalling peptides > CRP (cysteine-rich-peptide) category
Child terms with annotated genes: Phytohormone action > signalling peptides > CRP (cysteine-rich-peptide) category > STIG1-peptide activity > STIG1/GRI-precursor polypeptide (14)

Phytohormone action > signalling peptides > CRP (cysteine-rich-peptide) category > STIG1-peptide activity > STIG1/GRI-precursor polypeptide (14):
LOC123058213, LOC123065283, LOC123074407, TraesCS1A03G0795000, TraesCS6A03G0742400, TraesCS6A03G0742500, TraesCS6A03G0742600, TraesCS6B03G0880500, TraesCS6B03G0880600, TraesCS6B03G0880700, TraesCS6B03G1088000, TraesCS6D03G0624700, TraesCS6D03G0625100, TraesCS6D03G0775300
